A KEGG organism pathway
Organism: Edaphobacter paludis (Prokaryotes > Bacteria > Acidobacteriota > Edaphobacter)
Genes are placed on KEGG's reference pathway by orthology. The organism may not use every step.
Only part of this genome's gene assignments is listed here.

Reactions
L-Aspartate => 4-Phospho-L-aspartate. ATP + L-Aspartate <=> ADP + 4-Phospho-L-aspartate (R00480, EC 2.7.2.4). Catalysed by aspartate kinase: lysC (P4G45_03310).
Sulfate => Adenylyl sulfate. ATP + Sulfate <=> Diphosphate + Adenylyl sulfate (R00529, EC 2.7.7.4). Catalysed by sulfate adenylyltransferase subunit 1: cysN (P4G45_13985); sulfate adenylyltransferase subunit 2: cysD (P4G45_13990).
(2S,4S)-4-Hydroxy-2,3,4,5-tetrahydrodipicolinate => 2,3,4,5-Tetrahydrodipicolinate. 2,3,4,5-Tetrahydrodipicolinate + NAD+ + H2O <=> (2S,4S)-4-Hydroxy-2,3,4,5-tetrahydrodipicolinate + NADH + H+ (R04198, EC 1.17.1.8). Catalysed by 4-hydroxy-tetrahydrodipicolinate reductase: dapB (P4G45_03305).
(2S,4S)-4-Hydroxy-2,3,4,5-tetrahydrodipicolinate => 2,3,4,5-Tetrahydrodipicolinate. 2,3,4,5-Tetrahydrodipicolinate + NADP+ + H2O <=> (2S,4S)-4-Hydroxy-2,3,4,5-tetrahydrodipicolinate + NADPH + H+ (R04199, EC 1.17.1.8). Catalysed by 4-hydroxy-tetrahydrodipicolinate reductase: dapB.

Name of this pathway: Monobactam biosynthesis - Edaphobacter paludis
KEGG pathway epl00261
Class: Metabolism > Biosynthesis of other secondary metabolites

Monobactams are beta-lactam antibiotics containing a monocyclic beta-lactam nucleus, which is structurally different from penicillin and cephalosporin core structures with another fused ring. This diagram shows biosynthesis of nocardicin A, a naturally occurring monobactam, via the pentapeptide formed by condensation of L-4-hydroxyphenylglycine (L-pHPG), L-arginine and L-serine. Other naturally occurring monobactams are also shown but the biosynthetic pathway is not yet fully characterized. Sulfazecin and other 3-aminomonobactamic acid derivatives are derived from serine or threonine, and tabtoxinine-beta-lactam is a phytotoxin. Aztreonam, a synthetic monobactam originally isolated as SQ 26,180 from Chromobacterium violaceum, is the first clinically used monobactam.
